Pyruvate fermentation to lactate in Domibacillus mangrovi

Class: Fermentation. Proteins placed by automatic annotation (unreviewed entries).

Sub-pathway: (S)-lactate from pyruvate
Step 1 of 1: L-lactate dehydrogenase (EC 1.1.1.27). Genes: ldh (BLL40_14030, A0A1Q5P0H3)
  (S)-lactate + NAD(+) = pyruvate + NADH + H(+) [RHEA:23444]
